# Pentose and glucuronate interconversions - Helicobacter cholecystus
KEGG pathway hcl00040
Organism: Helicobacter cholecystus (Prokaryotes > Bacteria > Campylobacterota > Helicobacter)
Genes are placed on KEGG's reference pathway by orthology. The organism may not use every step.
Class: Metabolism > Carbohydrate metabolism

[Reactions]
* D-Glucose 1-phosphate => UDP-glucose. UTP + D-Glucose 1-phosphate <=> Diphosphate + UDP-glucose (R00289, EC 2.7.7.9). Catalysed by UTP--glucose-1-phosphate uridylyltransferase: galU (NCTC13205_01343).
* D-Ribulose 5-phosphate <=> D-Xylulose 5-phosphate (R01529, EC 5.1.3.1). Catalysed by ribulose-phosphate 3-epimerase: rep (NCTC13205_00457).
* D-Ribulose 1-phosphate <=> Glycerone phosphate + Glycolaldehyde (R12696, EC 4.1.2.17). Catalysed by L-fuculose-phosphate aldolase: NCTC13205_01375.
